MapMan bin: Secondary metabolism > phenolics
Species: Oryza sativa Japonica Group
Database: MapMan bin assignment (MapMan store resource 541)
Identifier: 9.2
Parent bin: Secondary metabolism
Child terms with annotated genes: Secondary metabolism > phenolics > p-coumaroyl-CoA biosynthesis (22); Secondary metabolism > phenolics > flavonoid biosynthesis (38); Secondary metabolism > phenolics > lignan biosynthesis (8)

Secondary metabolism > phenolics > p-coumaroyl-CoA biosynthesis (22):
LOC107277071, LOC4328485, LOC4328661, LOC4330034, LOC4330036, LOC4330037, LOC4330040, LOC4330407, LOC4331748, LOC4336415, LOC4338409, LOC4338861, LOC4341426, LOC4341718, LOC4345054, LOC4345717, LOC4348597, LOC4350190, LOC4351235, LOC4352358, LOC9267696, LOC9271676

Secondary metabolism > phenolics > flavonoid biosynthesis (38):
- LOC107276011 (UDP-glycosyltransferase 89B2)
- LOC107276662 (flavonol 3-O-glucosyltransferase UGT89B1)
- LOC107281257 (UDP-glycosyltransferase 89B2)
- LOC4324128 (polyphenol oxidase, chloroplastic)
- LOC4324251 (F-box/kelch-repeat protein At1g23390)
- LOC4324637 (3-hydroxyisobutyryl-CoA hydrolase-like protein 5)
- LOC4325716 (leucoanthocyanidin dioxygenase 1)
- LOC4330843 (flavonol synthase/flavanone 3-hydroxylase)
- LOC4331150 (3-ketoacyl-CoA thiolase 2, peroxisomal)
- LOC4331443 (flavanone 3-dioxygenase 2-like)
- LOC4332311 (leucoanthocyanidin reductase)
- LOC4336764 (flavanone 3-dioxygenase 2-like)
- LOC4337055 (polyphenol oxidase I, chloroplastic)
- LOC4338322 (acetyl-CoA carboxylase 2-like)
- LOC4340373 (anthocyanidin 3-O-glucosyltransferase)
- LOC4341526 (cytochrome P450 93A3)
- LOC4341576 (leucoanthocyanidin dioxygenase 2-like)
- LOC4342400 (anthocyanidin 3-O-glucosyltransferase)
- LOC4342725 (chalcone synthase 2)
- LOC4348299 (flavonoid 3'-monooxygenase CYP75B4-like)
- LOC4348304 (flavonoid 3'-monooxygenase CYP75B3-like)
- LOC4348450 (acetyl-CoA carboxylase 1-like)
- LOC4348804 (3-ketoacyl-CoA thiolase 2, peroxisomal)
- LOC4349238 (flavanone 3-dioxygenase 2-like)
- LOC4349607 (chalcone isomerase-like protein 2)
- LOC4350636 (chalcone synthase 1-like)
- LOC4351321 (chalcone isomerase-like protein 2)
- LOC9268427 (UDP-glycosyltransferase 89B2)
- LOC9270209 (F-box/kelch-repeat protein At1g23390)
- LOC9270463 (flavanone 3-dioxygenase 1-like)
- LOC9271853 (aureusidin synthase)
- LOC_Os01g44260
- LOC_Os01g66720
- LOC_Os04g53260
- LOC_Os04g55680
- LOC_Os06g17140
- LOC_Os06g17250
- LOC_Os08g38110

Secondary metabolism > phenolics > lignan biosynthesis (8):
LOC4344034 LOC4344042 LOC4344047 LOC4351925 LOC4351932 LOC_Os07g44250 LOC_Os07g44260 LOC_Os07g44930
